Clusters of the STRING functional association network
Organism: Aquidulcibacter paucihalophilus

This presumed protein contains 3 highly conserved polar groups that could form an active site. These are an arginine, glutamate and serine, hence the RES domain. RES is found widely distributed in bacteria, it has about 150 residues in length., and DNA binding: GCA_002105465_00762; GCA_002105465_00763; GCA_002105465_00764; GCA_002105465_00767; GCA_002105465_02379; GCA_002105465_02380
Mixed, incl. Methyltransferase small domain, and Alpha/beta hydrolase fold: GCA_002105465_01953; GCA_002105465_01954; GCA_002105465_01955; GCA_002105465_01956; GCA_002105465_01957; GCA_002105465_01958
Mixed, incl. Protein lipoylation, and Peptidase family M1 domain: GCA_002105465_00284; GCA_002105465_00285; GCA_002105465_00286; GCA_002105465_00287; GCA_002105465_00288; GCA_002105465_02598; GCA_002105465_02615
Mixed, incl. tRNA wobble base modification, and RNA (guanine-N7)-methylation: GCA_002105465_01358; GCA_002105465_01359; GCA_002105465_01360; GCA_002105465_01361; GCA_002105465_01362; GCA_002105465_01363; GCA_002105465_01364; GCA_002105465_01365; GCA_002105465_02141; GCA_002105465_02143; GCA_002105465_03154; GCA_002105465_03155
Mixed, incl. RNA (guanine-N7)-methylation, and Ferrous iron transport protein B: GCA_002105465_01361; GCA_002105465_01362; GCA_002105465_01363; GCA_002105465_01364; GCA_002105465_01365
Mixed, incl. Glycerophospholipid metabolism, and Sel1-like repeats.: GCA_002105465_00192; GCA_002105465_00193; GCA_002105465_00194; GCA_002105465_00213; GCA_002105465_00335; GCA_002105465_00384; GCA_002105465_00385; GCA_002105465_00386; GCA_002105465_00391; GCA_002105465_00392; GCA_002105465_00393; GCA_002105465_00394; GCA_002105465_00445; GCA_002105465_00466; GCA_002105465_00665; GCA_002105465_00860; GCA_002105465_00863; GCA_002105465_00864; GCA_002105465_00867; GCA_002105465_00868; GCA_002105465_00870; GCA_002105465_00871; GCA_002105465_00988; GCA_002105465_01033; GCA_002105465_02837
Mixed, incl. Phospholipid metabolic process, and Sel1-like repeats.: GCA_002105465_00192; GCA_002105465_00193; GCA_002105465_00194; GCA_002105465_00213; GCA_002105465_00335; GCA_002105465_00445; GCA_002105465_00466; GCA_002105465_00665; GCA_002105465_00860; GCA_002105465_00863; GCA_002105465_00864; GCA_002105465_00867; GCA_002105465_00868; GCA_002105465_00870; GCA_002105465_00871; GCA_002105465_00988; GCA_002105465_01033; GCA_002105465_02837
Mixed, incl. Glycerophospholipid metabolic process, and Sel1-like repeats.: GCA_002105465_00192; GCA_002105465_00193; GCA_002105465_00194; GCA_002105465_00213; GCA_002105465_00335; GCA_002105465_00445; GCA_002105465_00466; GCA_002105465_00665; GCA_002105465_00860; GCA_002105465_00988; GCA_002105465_01033; GCA_002105465_02837
Phospholipid metabolism, and CDP-diacylglycerol metabolic process: GCA_002105465_00213; GCA_002105465_00466; GCA_002105465_00665; GCA_002105465_00860; GCA_002105465_00988
Mixed, incl. NUDIX domain, and WYL domain: GCA_002105465_00863; GCA_002105465_00864; GCA_002105465_00867; GCA_002105465_00868; GCA_002105465_00870; GCA_002105465_00871
Mixed, incl. Peptidase family M3, and Lipid degradation: GCA_002105465_00384; GCA_002105465_00385; GCA_002105465_00386; GCA_002105465_00391; GCA_002105465_00392; GCA_002105465_00393; GCA_002105465_00394
Mixed, incl. RNA-DNA hybrid ribonuclease activity, and Xenobiotic transport: GCA_002105465_00877; GCA_002105465_02730; GCA_002105465_02731; GCA_002105465_02732; GCA_002105465_02733; GCA_002105465_02734; GCA_002105465_02799
Photosynthesis, and Isoprenoid metabolic process: GCA_002105465_00290; GCA_002105465_00358; GCA_002105465_00359; GCA_002105465_00360; GCA_002105465_00361; GCA_002105465_00362; GCA_002105465_00363; GCA_002105465_00364; GCA_002105465_00365; GCA_002105465_00366; GCA_002105465_00367; GCA_002105465_00368; GCA_002105465_00369; GCA_002105465_00370; GCA_002105465_00374; GCA_002105465_00375; GCA_002105465_01322; GCA_002105465_01323; GCA_002105465_01324; GCA_002105465_01325; GCA_002105465_01326; GCA_002105465_01327; GCA_002105465_01328; GCA_002105465_01329; GCA_002105465_01330; GCA_002105465_01331; GCA_002105465_01501; GCA_002105465_01504; GCA_002105465_01532; GCA_002105465_01805; GCA_002105465_02048; GCA_002105465_02049; GCA_002105465_02050; GCA_002105465_02054; GCA_002105465_02056; GCA_002105465_02057; GCA_002105465_02058; GCA_002105465_02059; GCA_002105465_02060; GCA_002105465_02061; GCA_002105465_02062; GCA_002105465_02063; GCA_002105465_02064; GCA_002105465_02065; GCA_002105465_02066; GCA_002105465_02067; GCA_002105465_02068; GCA_002105465_02377; GCA_002105465_02963; GCA_002105465_03213; GCA_002105465_03214; GCA_002105465_03215; GCA_002105465_03216; GCA_002105465_03217; GCA_002105465_03218
Photosynthesis, and Methyltransferase small domain: GCA_002105465_00359; GCA_002105465_00360; GCA_002105465_00361; GCA_002105465_00362; GCA_002105465_00363; GCA_002105465_00364; GCA_002105465_00365; GCA_002105465_00366; GCA_002105465_00367; GCA_002105465_00368; GCA_002105465_00369; GCA_002105465_01322; GCA_002105465_01323; GCA_002105465_01324; GCA_002105465_01325; GCA_002105465_01326; GCA_002105465_01327; GCA_002105465_01328; GCA_002105465_01329; GCA_002105465_01330; GCA_002105465_01331; GCA_002105465_02048; GCA_002105465_02050; GCA_002105465_02056; GCA_002105465_02057; GCA_002105465_02058; GCA_002105465_02059; GCA_002105465_02060; GCA_002105465_02061; GCA_002105465_02062; GCA_002105465_02064; GCA_002105465_02065; GCA_002105465_02066; GCA_002105465_02067; GCA_002105465_02963
Photosynthesis, and Methyltransferase small domain: GCA_002105465_00359; GCA_002105465_00360; GCA_002105465_00361; GCA_002105465_00362; GCA_002105465_00363; GCA_002105465_00364; GCA_002105465_00365; GCA_002105465_00366; GCA_002105465_00367; GCA_002105465_00368; GCA_002105465_00369; GCA_002105465_01322; GCA_002105465_01323; GCA_002105465_01324; GCA_002105465_01325; GCA_002105465_01327; GCA_002105465_01328; GCA_002105465_02048; GCA_002105465_02050; GCA_002105465_02056; GCA_002105465_02057; GCA_002105465_02058; GCA_002105465_02059; GCA_002105465_02060; GCA_002105465_02061; GCA_002105465_02062; GCA_002105465_02064; GCA_002105465_02065; GCA_002105465_02066; GCA_002105465_02067
Photosynthesis, and Toxin metabolic process: GCA_002105465_00359; GCA_002105465_00360; GCA_002105465_00361; GCA_002105465_00362; GCA_002105465_00363; GCA_002105465_00364; GCA_002105465_00365; GCA_002105465_00366; GCA_002105465_00367; GCA_002105465_00368; GCA_002105465_00369; GCA_002105465_01322; GCA_002105465_01323; GCA_002105465_01324; GCA_002105465_01325; GCA_002105465_01327; GCA_002105465_01328; GCA_002105465_02059; GCA_002105465_02060; GCA_002105465_02061; GCA_002105465_02062; GCA_002105465_02064; GCA_002105465_02065; GCA_002105465_02066; GCA_002105465_02067
Light-harvesting complex, and Bacteriochlorophyll metabolic process: GCA_002105465_00362; GCA_002105465_00363; GCA_002105465_00364; GCA_002105465_00365; GCA_002105465_00366; GCA_002105465_00367; GCA_002105465_00368; GCA_002105465_00369; GCA_002105465_02059; GCA_002105465_02060; GCA_002105465_02061; GCA_002105465_02062; GCA_002105465_02064; GCA_002105465_02065; GCA_002105465_02066; GCA_002105465_02067
Vesicle, and Nitrogenase component 1 type Oxidoreductase: GCA_002105465_00364; GCA_002105465_00366; GCA_002105465_02059; GCA_002105465_02060; GCA_002105465_02061; GCA_002105465_02062; GCA_002105465_02064; GCA_002105465_02065; GCA_002105465_02066; GCA_002105465_02067
Nitrogenase component 1 type Oxidoreductase, and Photosynthesis, dark reaction: GCA_002105465_00364; GCA_002105465_02059; GCA_002105465_02060; GCA_002105465_02061; GCA_002105465_02062
Vesicle: GCA_002105465_00366; GCA_002105465_02064; GCA_002105465_02065; GCA_002105465_02066; GCA_002105465_02067
Mixed, incl. Toxin metabolic process, and B12 binding domain: GCA_002105465_00362; GCA_002105465_00363; GCA_002105465_00365; GCA_002105465_00367; GCA_002105465_00368; GCA_002105465_00369
Chlorophyll biosynthesis: GCA_002105465_01322; GCA_002105465_01324; GCA_002105465_01325; GCA_002105465_01327; GCA_002105465_01328
Magnesium chelatase activity, and Putative Flp pilus-assembly TadE/G-like: GCA_002105465_01326; GCA_002105465_01329; GCA_002105465_01330; GCA_002105465_01331; GCA_002105465_02963
Isoprenoid metabolic process, and Squalene/phytoene synthase: GCA_002105465_00290; GCA_002105465_00370; GCA_002105465_00374; GCA_002105465_00375; GCA_002105465_01501; GCA_002105465_01504; GCA_002105465_01532; GCA_002105465_01805; GCA_002105465_02049; GCA_002105465_02054; GCA_002105465_02068; GCA_002105465_02377; GCA_002105465_03213; GCA_002105465_03214; GCA_002105465_03215; GCA_002105465_03216; GCA_002105465_03217; GCA_002105465_03218
Isoprenoid metabolic process: GCA_002105465_00290; GCA_002105465_00370; GCA_002105465_00374; GCA_002105465_00375; GCA_002105465_01501; GCA_002105465_01504; GCA_002105465_01532; GCA_002105465_01805; GCA_002105465_02049; GCA_002105465_02054; GCA_002105465_02068; GCA_002105465_02377
Isopentenyl diphosphate metabolic process: GCA_002105465_00290; GCA_002105465_01504; GCA_002105465_01532; GCA_002105465_02068; GCA_002105465_02377
Squalene/phytoene synthase, and Polyprenyl synthetase: GCA_002105465_00375; GCA_002105465_01501; GCA_002105465_01805; GCA_002105465_02049; GCA_002105465_02054
Mixed, incl. Ribosomal large subunit binding, and De novo CTP biosynthetic process: GCA_002105465_03214; GCA_002105465_03215; GCA_002105465_03216; GCA_002105465_03217; GCA_002105465_03218
Mixed, incl. Ubiquinone metabolic process, and Fatty acid desaturase: GCA_002105465_00191; GCA_002105465_00504; GCA_002105465_00505; GCA_002105465_00580; GCA_002105465_00640; GCA_002105465_00810; GCA_002105465_00872; GCA_002105465_00882; GCA_002105465_00883; GCA_002105465_00884; GCA_002105465_00885; GCA_002105465_01303; GCA_002105465_01310; GCA_002105465_01311; GCA_002105465_01508; GCA_002105465_01663; GCA_002105465_01774; GCA_002105465_01946; GCA_002105465_01947; GCA_002105465_01948; GCA_002105465_01950; GCA_002105465_01951; GCA_002105465_01952; GCA_002105465_01961; GCA_002105465_02145; GCA_002105465_02187; GCA_002105465_02241; GCA_002105465_02739; GCA_002105465_02764; GCA_002105465_02765; GCA_002105465_03128; GCA_002105465_03434
Ubiquinone metabolic process, and Flavoprotein: GCA_002105465_00191; GCA_002105465_00504; GCA_002105465_00505; GCA_002105465_00580; GCA_002105465_00640; GCA_002105465_00872; GCA_002105465_00882; GCA_002105465_00883; GCA_002105465_00884; GCA_002105465_00885; GCA_002105465_01303; GCA_002105465_01310; GCA_002105465_01311; GCA_002105465_01508; GCA_002105465_01663; GCA_002105465_01948; GCA_002105465_01961; GCA_002105465_02145; GCA_002105465_02187; GCA_002105465_02739; GCA_002105465_02764; GCA_002105465_02765; GCA_002105465_03128; GCA_002105465_03434
Ubiquinone metabolic process: GCA_002105465_00191; GCA_002105465_00580; GCA_002105465_00640; GCA_002105465_01303; GCA_002105465_01310; GCA_002105465_01311; GCA_002105465_01508; GCA_002105465_01663; GCA_002105465_01948; GCA_002105465_01961; GCA_002105465_02145; GCA_002105465_02187; GCA_002105465_03128; GCA_002105465_03434
Organelle inner membrane, and Methionine biosynthesis protein MetW: GCA_002105465_00191; GCA_002105465_00580; GCA_002105465_02187; GCA_002105465_03128; GCA_002105465_03434
Mixed, incl. Ubiquinone biosynthesis, and Flavoprotein: GCA_002105465_00640; GCA_002105465_01303; GCA_002105465_01310; GCA_002105465_01311; GCA_002105465_01508; GCA_002105465_01948; GCA_002105465_01961
Mixed, incl. Regulation of pH, and Lipoprotein metabolic process: GCA_002105465_00872; GCA_002105465_00882; GCA_002105465_00883; GCA_002105465_00884; GCA_002105465_00885
Mixed, incl. Fatty acid desaturase, and Steroid biosynthesis: GCA_002105465_00810; GCA_002105465_01774; GCA_002105465_01946; GCA_002105465_01947; GCA_002105465_01950; GCA_002105465_01951; GCA_002105465_01952; GCA_002105465_02241
Mixed, incl. Heme biosynthetic process, and Sulfate assimilation: GCA_002105465_00134; GCA_002105465_00135; GCA_002105465_00136; GCA_002105465_00137; GCA_002105465_00138; GCA_002105465_00139; GCA_002105465_00140; GCA_002105465_00167; GCA_002105465_00324; GCA_002105465_00351; GCA_002105465_00353; GCA_002105465_00354; GCA_002105465_00355; GCA_002105465_00356; GCA_002105465_00473; GCA_002105465_00595; GCA_002105465_00993; GCA_002105465_00994; GCA_002105465_00995; GCA_002105465_00996; GCA_002105465_01414; GCA_002105465_01415; GCA_002105465_01416; GCA_002105465_01581; GCA_002105465_01582; GCA_002105465_01583; GCA_002105465_01584; GCA_002105465_01793; GCA_002105465_01794; GCA_002105465_01795; GCA_002105465_01796; GCA_002105465_01799; GCA_002105465_02006; GCA_002105465_02076; GCA_002105465_02142; GCA_002105465_02369; GCA_002105465_02370; GCA_002105465_02371; GCA_002105465_02372; GCA_002105465_02373; GCA_002105465_02374; GCA_002105465_02423; GCA_002105465_02638; GCA_002105465_02880
Mixed, incl. Heme biosynthetic process, and Sulfate assimilation: GCA_002105465_00134; GCA_002105465_00135; GCA_002105465_00136; GCA_002105465_00137; GCA_002105465_00138; GCA_002105465_00139; GCA_002105465_00140; GCA_002105465_00167; GCA_002105465_00351; GCA_002105465_00353; GCA_002105465_00354; GCA_002105465_00355; GCA_002105465_00356; GCA_002105465_00595; GCA_002105465_00993; GCA_002105465_00994; GCA_002105465_00995; GCA_002105465_00996; GCA_002105465_01414; GCA_002105465_01415; GCA_002105465_01416; GCA_002105465_01581; GCA_002105465_01582; GCA_002105465_01583; GCA_002105465_01584; GCA_002105465_01799; GCA_002105465_02006; GCA_002105465_02076; GCA_002105465_02142; GCA_002105465_02423; GCA_002105465_02638; GCA_002105465_02880
